Glutathione metabolism - Mycetocola zhujimingii
KEGG pathway myl00480
Organism: Mycetocola zhujimingii (Prokaryotes > Bacteria > Actinomycetota > Mycetocola)
Genes are placed on KEGG's reference pathway by orthology. The organism may not use every step.
Class: Metabolism > Metabolism of other amino acids

## Reactions
* L-Glutamate => gamma-L-Glutamyl-L-cysteine. ATP + L-Glutamate + L-Cysteine <=> ADP + Orthophosphate + gamma-L-Glutamyl-L-cysteine (R00894, EC 6.3.2.2). Catalysed by glutamate---cysteine ligase / carboxylate-amine ligase: C3E77_09025, C3E77_13995.
* Glutathione => Glutathione disulfide. Hydrogen peroxide + 2 Glutathione <=> Glutathione disulfide + 2 H2O (R00274, EC 1.11.1.9). Catalysed by glutathione peroxidase: C3E77_14655.
* Cys-Gly => Glycine + L-Cysteine. Cys-Gly + H2O <=> L-Cysteine + Glycine (R00899, EC 3.4.11.1, 3.4.11.2). Catalysed by leucyl aminopeptidase: C3E77_07710; aminopeptidase N: pepN (C3E77_08660).
* R-S-Cysteinylglycine => S-Substituted L-cysteine + Glycine. R-S-Cysteinylglycine + H2O <=> S-Substituted L-cysteine + Glycine (R04951, EC 3.4.11.1, 3.4.11.2). Catalysed by leucyl aminopeptidase: C3E77_07710; aminopeptidase N: pepN.
* NADP+ => NADPH. Isocitrate + NADP+ <=> 2-Oxoglutarate + CO2 + NADPH + H+ (R00267, EC 1.1.1.42). Catalysed by isocitrate dehydrogenase: C3E77_11145.
* NADP+ => NADPH. 6-Phospho-D-gluconate + NADP+ <=> D-Ribulose 5-phosphate + CO2 + NADPH + H+ (R01528, EC 1.1.1.44). Catalysed by 6-phosphogluconate dehydrogenase: gnd (C3E77_00015), C3E77_10370.
* NADP+ => NADPH. beta-D-Glucose 6-phosphate + NADP+ <=> D-Glucono-1,5-lactone 6-phosphate + NADPH + H+ (R02736, EC 1.1.1.363, 1.1.1.49). Catalysed by glucose-6-phosphate 1-dehydrogenase: C3E77_05825, C3E77_07015.
